EMBL GEMs Desulfonatronovibrio hydrogenovorans DSM 9292: Glycine and Serine Metabolism
Organism: Desulfonatronovibrio hydrogenovorans DSM 9292
3 reactions and 2 genes.
The model file names no subsystems; reactions are grouped by the subsystem or pathway that their identifiers have in BiGG, VMH, KEGG or MetaCyc, so a group may be only a fragment of its pathway.

1. Alanine glyoxylate aminotransferase  irreversible (AGTi), EC 2.6.1.44
   L-Alanine + Glyoxylate <=> Glycine + Pyruvate  (cytosol)
   Genes: WP_035243665.1

2. Glycine hydroxymethyltransferase, reversible (GHMT2r), EC 2.1.2.1
   L-Serine + 5,6,7,8-Tetrahydrofolate <=> Glycine + H2O + 5,10-Methylenetetrahydrofolate  (cytosol)
   Genes: WP_028575577.1

3. Glycerate kinase (GLYCK2), EC 2.7.1.31
   ATP + (R)-Glycerate => D-Glycerate 2-phosphate + ADP + H+  (cytosol)

Genes: WP_035243665.1, WP_028575577.1